Organism: Kribbella kalugense. Proteins placed by automatic annotation (unreviewed entries).

Sub-pathway: D-fructose 6-phosphate from N-acetylneuraminate
Step 3 of 5: N-acylglucosamine-6-phosphate 2-epimerase (EC 5.1.3.9). Genes: EV650_4857 (A0A4R7ZKF7), EV650_3125 (A0A4R8A1G5)
  an N-acyl-D-glucosamine 6-phosphate = an N-acyl-D-mannosamine 6-phosphate [RHEA:23932]

Pathway: N-acetylneuraminate degradation (amino-sugar metabolism) in Kribbella kalugense.
